MapMan bin: Nutrient uptake > metal homeostasis > iron > chelation-based strategy uptake > iron-mobilizing coumarin biosynthesis > feruloyl-CoA 6-hydroxylase
Species: Solanum tuberosum
Database: MapMan bin assignment (PLAZA 5.0)
Identifier: 25.4.2.2.3.1
Parent bin: Nutrient uptake > metal homeostasis > iron > chelation-based strategy uptake > iron-mobilizing coumarin biosynthesis

Genes assigned to this bin (3):
- LOC102588955 (feruloyl CoA ortho-hydroxylase 1-like)
- LOC102596149 (feruloyl CoA ortho-hydroxylase 2-like)
- PGSC0003DMG400004275
